Hexose metabolism in Actinoplanes campanulatus

Class: Carbohydrate metabolism. Proteins placed by automatic annotation (unreviewed entries).

Member: aldose 1-epimerase (EC 5.1.3.3). Genes: FHR83_008510 (A0A7W5ARR9)
  alpha-D-glucose = beta-D-glucose [RHEA:10264]
